Organism: Davidia involucrata
Source: MapMan bin assignment (PLAZA 5.0)

Component AN3/GIF (4):
Dinv34249, Dinv05727, Dinv30122, Dinv22450

Component BRD (9):
Dinv14171, Dinv17072, Dinv22255, Dinv31956, Dinv40767, Dinv41873, Dinv43016, Dinv43081, Dinv44215

Component BCL7B (3):
Dinv22233, Dinv40793, Dinv07390

Component GLTSCR (2):
Dinv01810, Dinv17242

MapMan bin: Chromatin organisation > nucleosome remodeling > SWI/SNF chromatin remodeling complexes > BAF-type modules
Identifier: 12.4.1.2
Parent bin: Chromatin organisation > nucleosome remodeling > SWI/SNF chromatin remodeling complexes
Child terms with annotated genes: Chromatin organisation > nucleosome remodeling > SWI/SNF chromatin remodeling complexes > BAF-type modules > component AN3/GIF (4); Chromatin organisation > nucleosome remodeling > SWI/SNF chromatin remodeling complexes > BAF-type modules > component BRD (9); Chromatin organisation > nucleosome remodeling > SWI/SNF chromatin remodeling complexes > BAF-type modules > component BCL7B (3); Chromatin organisation > nucleosome remodeling > SWI/SNF chromatin remodeling complexes > BAF-type modules > component GLTSCR (2)
